Alpha-ribazole biosynthesis in Mesorhizobium erdmanii

Class: Nucleoside biosynthesis. Proteins placed by automatic annotation (unreviewed entries).

Sub-pathway: alpha-ribazole from 5,6-dimethylbenzimidazole
Step 1 of 2: nicotinate-nucleotide--dimethylbenzimidazole phosphoribosyltransferase (EC 2.4.2.21). Genes: cobT (EB233_16730, A0A6M7UII2), EB233_19645 (A0A6M7UJU8)
  5,6-dimethylbenzimidazole + nicotinate beta-D-ribonucleotide = alpha-ribazole 5'-phosphate + nicotinate + H(+) [RHEA:11196]
